Organism: Mus musculus (translated from human by orthology)

Regulation collected from pathway and interaction resources:
Atm (Serine-protein kinase ATM) acts on [this gene product] [SPIKE; PMID 17525332]
Signalling regulators without a cited paper, each activates [this gene product]: Hcrt, Ppox [KEGG]
Foxp3 (Forkhead box protein P3) regulates transcription of [this gene product] [HTRIdb; PMID 20554955]

Target: Oxr1
Identifier: Q4KMM3
Protein name: Oxidation resistance protein 1